Organism: Nicotiana sylvestris
Source: PlantRegMap

Genes with the motif in their promoter (408):
LOC104247212, LOC104227008, LOC104212246, LOC104233694, LOC104228651, LOC104236636, LOC104241886, TRNAV-UAC, LOC104232363, LOC104215188, LOC104217749, LOC104229318, LOC104222262, LOC104248750, LOC104214058, LOC104212136, LOC104243118, LOC104215808, LOC104242015, LOC104218625, LOC104212050, LOC104219873, LOC104213001, LOC104218288, LOC104216611,
LOC104247820, LOC104243596, LOC104218879, LOC104238683, LOC104217328, LOC104214860, LOC104234236, LOC104225263, LOC104243191, LOC104241734, LOC104228665, LOC104238649, LOC104241845, LOC104226612, LOC104232811, LOC104236303, LOC104242943, TRNAV-CAC, LOC104237024, LOC104218829, LOC104226073, LOC104222687, LOC104233713, LOC104239328, LOC104210074,
LOC104237651, LOC104221374, LOC104237397, LOC104225446, LOC104213478, LOC104236768, LOC104214071, LOC104222906, LOC104231721, LOC104222034, LOC104217950, LOC104218987, LOC104247072, LOC104228169, LOC104244441, TRNAD-GUC, LOC104223888, LOC104245193, LOC104236485, LOC104236549, LOC104245227, LOC104213801, LOC104220088, LOC104215968, LOC104242383,
LOC104248645, LOC104215599, LOC104236336, LOC104226764, LOC104227093, LOC104225182, LOC104243452, LOC104229160, LOC104228696, LOC104235199, LOC104216235, LOC104238355, LOC104214060, LOC104219133, LOC104236560, LOC104239298, LOC104232136, LOC104223870, LOC104216125, LOC104240139, LOC104218706, LOC104240377, LOC104227828, LOC104231188, LOC104234070,
LOC104223414, LOC104211852, LOC104249022, LOC104248460, LOC104224910, LOC104246232, LOC104235060, LOC104217567, LOC104241927, LOC104231191, LOC104232228, LOC104224604, LOC104210346, LOC104211333, LOC104244391, TRNAF-GAA, LOC104248487, LOC104249822, LOC104230137, LOC104214059, LOC104231126, LOC104232166, LOC104244188, LOC104236935, LOC104234756,
LOC104222785, LOC104235265, LOC104224663, LOC104242600, LOC104248707, LOC104244483, LOC104237628, LOC104230263, LOC104215281, LOC104232759, LOC104234201, TRNAP-AGG, LOC104223709, LOC104226403, LOC104219963, LOC104215745, TRNAN-GUU, LOC104213127, LOC104238091, LOC104225208, LOC104230500, LOC104222822, LOC104228940, LOC104247876, LOC104237601,
LOC104223988, LOC104247249, LOC104228824, LOC104210341, LOC104215380, LOC104226439, LOC104246463, LOC104232721, LOC104211405, LOC104230311, LOC104216751, LOC104243673, LOC104240496, LOC104236129, LOC104232023, LOC104244060, LOC104225716, LOC104238578, LOC104226956, LOC104212498, LOC104218892, LOC104238557, LOC104216250, LOC104219282, LOC104211116,
LOC104213280, LOC104213748, LOC104229802, LOC104226345, LOC104233316, LOC104228875, LOC104222232, LOC104230937, LOC104225206, LOC104215262, LOC104210545, LOC104218717, LOC104217544, LOC104231212, LOC104221849, LOC104241288, LOC104238515, LOC104240563, LOC104223707, LOC104223836, LOC104243463, LOC104216851, LOC104242372, LOC104227626, LOC104228932,
LOC104238765, LOC104243930, LOC104224771, LOC104231248, LOC104225970, LOC104245854, LOC104211929, LOC104230094, LOC104249806, LOC104222444, LOC104229059, LOC104238155, LOC104236781, LOC104247935, LOC104219802, LOC104221432, LOC104241738, LOC104241330, LOC104227959, LOC104231719, LOC104244828, LOC104219706, LOC104246383, LOC104219515, LOC104248429,
LOC104219136, LOC104231402, LOC104232483, LOC104212754, LOC104236347, LOC104224034, LOC104215668, LOC104225347, LOC104213395, LOC104210059, LOC104246865, LOC104244556, LOC104233575, LOC104210383, LOC104216381, LOC104224548, LOC104248365, LOC104230042, LOC104228143, LOC104222674, LOC104229443, LOC104227269, LOC104221986, LOC104225151, LOC104214703,
LOC104239118, LOC104238584, LOC104234418, LOC104243330, LOC104223819, LOC104235647, LOC104219439, LOC104216692, LOC104235855, LOC104234199, LOC104238113, LOC104233720, LOC104241256, LOC104234431, LOC104225204, LOC104237072, LOC104218009, LOC104247057, LOC104238247, LOC104216298, LOC104214271, LOC104243847, LOC104237115, LOC104211763, LOC104239119,
LOC104216739, LOC104231995, LOC104240909, LOC104228491, LOC104242388, LOC104233949, LOC104227872, LOC104226326, LOC104220594, LOC104230041, LOC104244793, LOC104245162, LOC104244032, LOC104220651, LOC104244776, LOC104210056, LOC104223600, LOC104217569, LOC104240492, LOC104224077, LOC104236692, LOC104245416, LOC104217876, LOC104216917, LOC104240444,
LOC104238055, LOC104245842, LOC104230318, LOC104244112, LOC104234685, LOC104210082, LOC104213534, LOC104242601, LOC104227963, LOC104222866, LOC104239784, LOC104224269, LOC104224322, LOC104217955, LOC104229057, LOC104210050, LOC104212357, LOC104226532, LOC104215370, LOC104213378, LOC104250094, LOC104225569, LOC104249311, LOC104239010, LOC104223583,
LOC104227772, LOC104249047, LOC104225954, LOC104226944, LOC104233197, LOC104246398, LOC104244720, LOC104243306, LOC104228889, LOC104236551, LOC104230382, LOC104237172, LOC104219457, LOC104218850, LOC104240670, LOC104249737, LOC104226714, LOC104237767, LOC104222984, LOC104217458, LOC104223081, LOC104245163, LOC104245667, TRNAR-UCU, LOC104245287,
LOC104210924, LOC104243982, LOC104248594, LOC104211413, LOC104230404, LOC104224659, LOC104230067, LOC104226432, LOC104217762, LOC104239563, LOC104229454, LOC104218828, LOC104212706, LOC104243064, LOC104223363, LOC104239518, LOC104229356, LOC104227494, LOC104233903, LOC104244198, LOC104227810, LOC104214264, LOC104211952, LOC104239846, TRNASTOP-CUA,
LOC104220683, LOC104239169, LOC104247880, LOC104235603, LOC104216124, LOC104220806, LOC104210542, LOC104228507, LOC104240973, LOC104225477, LOC104231625, LOC104238346, LOC104246636, LOC104221385, LOC104239620, LOC104231498, LOC104241418, LOC104234425, LOC104233040, LOC104247992, LOC104233151, LOC104211198, LOC104216704, LOC104232560, LOC104219221,
LOC104218297, LOC104238993, LOC104220914, LOC104213114, LOC104218745, LOC104220530, LOC104248478, LOC104245323

Regulon: LOC104239123 targets
